Organism: Mus musculus (translated from human by orthology)
Evidence: text mining, prediction, high-throughput screens or automatic expansion of pathway diagrams; not curated as such by hand

Text-mined or predicted regulation:
- Transcription factors without a cited paper, each regulates transcription of [this gene product]: Ctcf, Egr1, Ets1, Fos, Hnf4a, Tal1, Tfap2c [PAZAR, DoRothEA confidence D]; E2f1, Nrf1 [ENCODE-proximal]; E2f4, Tp53 [ARACNe-GTEx, PAZAR, DoRothEA confidence D]; Glyr1, Smad5 [ReMap, DoRothEA confidence D]

Target: Xpo5
Identifier: Q924C1
Protein name: Exportin-5